Cellular respiration > glycolysis > methylglyoxal degradation > D-lactate dehydrogenase
Helianthus annuus, MapMan bin assignment (PLAZA 5.0)

Identifier: 2.1.2.4
Parent bin: Cellular respiration > glycolysis > methylglyoxal degradation

Genes assigned to this bin (1):
- HanXRQChr14g0453201
